Glycolysis in Stieleria varia

Class: Carbohydrate degradation. Proteins placed by automatic annotation (unreviewed entries).

Sub-pathway: D-glyceraldehyde 3-phosphate and glycerone phosphate from D-glucose
Step 2 of 4: glucose-6-phosphate isomerase (EC 5.3.1.9). Genes: pgi (Pla52n_57520, A0A5C6A238)
  alpha-D-glucose 6-phosphate = beta-D-fructose 6-phosphate [RHEA:11816]
Step 3 of 4: diphosphate--fructose-6-phosphate 1-phosphotransferase (EC 2.7.1.90). Genes: pfp_2 (Pla52n_29240, A0A5C6B0A0)
  beta-D-fructose 6-phosphate + diphosphate = beta-D-fructose 1,6-bisphosphate + phosphate + H(+) [RHEA:13613]
Step 3 of 4: 6-phosphofructokinase (EC 2.7.1.11). Genes: pfkA (Pla52n_21800, A0A5C6B571)
  beta-D-fructose 6-phosphate + ATP = beta-D-fructose 1,6-bisphosphate + ADP + H(+) [RHEA:16109]
Step 3 of 4: 6-phosphofructokinase (EC 2.7.1.11); diphosphate--fructose-6-phosphate 1-phosphotransferase (EC 2.7.1.90). Genes: pfp_1 (Pla52n_12290, A0A5C6AZN8)
  beta-D-fructose 6-phosphate + ATP = beta-D-fructose 1,6-bisphosphate + ADP + H(+) [RHEA:16109]
  beta-D-fructose 6-phosphate + diphosphate = beta-D-fructose 1,6-bisphosphate + phosphate + H(+) [RHEA:13613]
Step 4 of 4: fructose-bisphosphate aldolase (EC 4.1.2.13). Genes: fbaA (Pla52n_54640, A0A5C6A8N2)
  beta-D-fructose 1,6-bisphosphate = D-glyceraldehyde 3-phosphate + dihydroxyacetone phosphate [RHEA:14729]

Sub-pathway: D-glyceraldehyde 3-phosphate from glycerone phosphate
Step 1 of 1: triose-phosphate isomerase (EC 5.3.1.1). Genes: tpiA (Pla52n_08130, A0A5C6B9W4)
  D-glyceraldehyde 3-phosphate = dihydroxyacetone phosphate [RHEA:18585]

Sub-pathway: pyruvate from D-glyceraldehyde 3-phosphate
Step 2 of 5: phosphoglycerate kinase (EC 2.7.2.3). Genes: pgk (Pla52n_31660, A0A5C6ARI7)
  (2R)-3-phosphoglycerate + ATP = (2R)-3-phospho-glyceroyl phosphate + ADP [RHEA:14801]
Step 3 of 5: phosphoglycerate mutase (2,3-diphosphoglycerate-dependent) (EC 5.4.2.11); phosphoglycerate mutase (2,3-diphosphoglycerate-independent) (EC 5.4.2.12). Genes: gpmI (Pla52n_57530, A0A5C6A3H6)
  (2R)-2-phosphoglycerate = (2R)-3-phosphoglycerate [RHEA:15901]
Step 4 of 5: phosphopyruvate hydratase (EC 4.2.1.11). Genes: eno (Pla52n_23050, A0A5C6AZ49)
  (2R)-2-phosphoglycerate = phosphoenolpyruvate + H2O [RHEA:10164]
Step 5 of 5: pyruvate kinase (EC 2.7.1.40). Genes: pyk (Pla52n_42470, A0A5C6AMY5)
  pyruvate + ATP = phosphoenolpyruvate + ADP + H(+) [RHEA:18157]
